Polypeptide chain elongation in Tepidibacillus fermentans

Class: Protein biosynthesis. Proteins placed by automatic annotation (unreviewed entries).

Other members. Genes: efp (EDD72_10259, A0A4V2UT28)
